Generation of precursor metabolites and energy

Organism: Nicotiana attenuata
Source: Plant Reactome R-NAT-2961031; GO: generation of precursor metabolites and energy (GO:0006091)

Inferred computationally, by protein orthology, from the curated rice pathway; names of forms and residue numbers follow that pathway's proteins.

Part of: Metabolism and regulation
Contains the pathways:
- Mitochondrial pyruvate metabolism
- TCA cycle (plant)

Participating genes (sub-pathways included) (23): A4A49_03575, A4A49_35959, CS, FUM1_1, FUM1_2, IDH1_1, LEU3, LOC109221504, LOC109222518, LOC109233001, LOC109238819, LOC109241329, LPD, LPD1, MAOM, MAON_0, MMDH_0, MMDH_1, SDH2-2, SUCA2_0, SUCA2_1, SUCB_0, SUCB_2